# Carbon fixation in photosynthetic organisms - Streptomyces globosus
KEGG pathway sgz00710
Organism: Streptomyces globosus (Prokaryotes > Bacteria > Actinomycetota > Streptomyces)
Genes are placed on KEGG's reference pathway by orthology. The organism may not use every step.
Class: Metabolism > Energy metabolism

## CAM (Crassulacean acid metabolism), dark (module M00168, complete in this genome)
1. Phosphoenolpyruvate + CO2 => Oxaloacetate. Orthophosphate + Oxaloacetate <=> H2O + Phosphoenolpyruvate + CO2 (R00345, EC 4.1.1.31). Catalysed by phosphoenolpyruvate carboxylase: C0216_27475.
2. Oxaloacetate => (S)-Malate. (S)-Malate + NAD+ <=> Oxaloacetate + NADH + H+ (R00342, EC 1.1.1.37). Catalysed by malate dehydrogenase: C0216_03430.

## Reductive pentose phosphate cycle (Calvin cycle) (module M00165, partly present)
1. CO2 + D-Ribulose 1,5-bisphosphate => 3-Phospho-D-glycerate. Reaction R00024. No gene is listed for this step.
2. 3-Phospho-D-glycerate => 3-Phospho-D-glyceroyl phosphate. ATP + 3-Phospho-D-glycerate <=> ADP + 3-Phospho-D-glyceroyl phosphate (R01512, EC 2.7.2.3). Catalysed by phosphoglycerate kinase: pgk (C0216_22775).
3. 3-Phospho-D-glyceroyl phosphate => D-Glyceraldehyde 3-phosphate. D-Glyceraldehyde 3-phosphate + Orthophosphate + NAD+ <=> 3-Phospho-D-glyceroyl phosphate + NADH + H+ (R01061, EC 1.2.1.12). Catalysed by glyceraldehyde 3-phosphate dehydrogenase (phosphorylating): gap (C0216_15000), C0216_19495, gap (C0216_22780).
4. D-Glyceraldehyde 3-phosphate <=> Glycerone phosphate (R01015, EC 5.3.1.1). Catalysed by triosephosphate isomerase (TIM): C0216_22770.
5. D-Glyceraldehyde 3-phosphate + Glycerone phosphate => D-Fructose 1,6-bisphosphate. D-Fructose 1,6-bisphosphate <=> Glycerone phosphate + D-Glyceraldehyde 3-phosphate (R01068, EC 4.1.2.13). Catalysed by fructose-bisphosphate aldolase, class II: C0216_01225, C0216_18645.
6. D-Fructose 1,6-bisphosphate => D-Fructose 6-phosphate. D-Fructose 1,6-bisphosphate + H2O <=> D-Fructose 6-phosphate + Orthophosphate (R00762, EC 3.1.3.11). Catalysed by fructose-1,6-bisphosphatase II: glpX (C0216_04335).
7. D-Fructose 6-phosphate + D-Glyceraldehyde 3-phosphate <=> D-Erythrose 4-phosphate + D-Xylulose 5-phosphate (R01067, EC 2.2.1.1). Catalysed by transketolase: C0216_10940, C0216_22730.
8. D-Erythrose 4-phosphate + Glycerone phosphate => Sedoheptulose 1,7-bisphosphate. Sedoheptulose 1,7-bisphosphate <=> Glycerone phosphate + D-Erythrose 4-phosphate (R01829, EC 4.1.2.13). Catalysed by fructose-bisphosphate aldolase, class II: C0216_01225, C0216_18645.
9. From the product of step 7: D-Erythrose 4-phosphate + D-Fructose 6-phosphate => Sedoheptulose 7-phosphate + D-Glyceraldehyde 3-phosphate. Sedoheptulose 7-phosphate + D-Glyceraldehyde 3-phosphate <=> D-Erythrose 4-phosphate + D-Fructose 6-phosphate (R08575, EC 2.2.1.2). Catalysed by transaldolase: C0216_00410, tal (C0216_22735).
10. From the product of step 8: Sedoheptulose 1,7-bisphosphate => Sedoheptulose 7-phosphate. Reaction R01845. No gene is listed for this step.
11. Sedoheptulose 7-phosphate + D-Glyceraldehyde 3-phosphate <=> D-Ribose 5-phosphate + D-Xylulose 5-phosphate (R01641, EC 2.2.1.1). Catalysed by transketolase: C0216_10940, C0216_22730.
12. D-Ribose 5-phosphate <=> D-Ribulose 5-phosphate (R01056, EC 5.3.1.6). Catalysed by ribose 5-phosphate isomerase B: C0216_25735.
13. From the product of step 11: D-Xylulose 5-phosphate => D-Ribulose 5-phosphate. D-Ribulose 5-phosphate <=> D-Xylulose 5-phosphate (R01529, EC 5.1.3.1). Catalysed by ribulose-phosphate 3-epimerase: rpe (C0216_20745).
14. D-Ribulose 5-phosphate => D-Ribulose 1,5-bisphosphate. Reaction R01523. No gene is listed for this step.

## Further reactions
- Pyruvate => Phosphoenolpyruvate. ATP + Pyruvate + Orthophosphate <=> AMP + Phosphoenolpyruvate + Diphosphate (R00206, EC 2.7.9.1). Catalysed by pyruvate, orthophosphate dikinase: C0216_20185, C0216_25125.

## Modules complete in this genome
- CAM (Crassulacean acid metabolism), dark (M00168)
